AGORA2 Eubacterium yurii subsp margaretiae ATCC 43715: Urea cycle
Organism: Eubacterium yurii subsp margaretiae ATCC 43715
3 reactions and 2 genes.

reaction | equation | compartment | EC | gene rule | PMID
ACODAr: Acetylornithine deacetylase, reversible | N(2)-acetyl-L-ornithine + H2O ⇌ Acetate + Ornithine | cytosol | 3.5.1.14, 3.5.1.16 | HMPREF0379_RS01285 | -
OCBT: ornithine carbamoyltransferase | Carbamoyl phosphate + Ornithine ⇌ L-citrulline + H+ + phosphate | cytosol | 2.1.3.3 | HMPREF0379_RS01290 | -
G5SADs: L-Glutamate 5-Semialdehyde Dehydratase (Spontaneous) | L-Glutamate 5-semialdehyde → 1-Pyrroline-5-carboxylate + H2O + H+ | cytosol | - | - | -